Organism: Pseudonocardia endophytica. Proteins placed by automatic annotation (unreviewed entries).

Sub-pathway: L-leucine from 3-methyl-2-oxobutanoate
Step 1 of 4: 2-isopropylmalate synthase (EC 2.3.3.13). Genes: leuA (EV378_3020, A0A4R1I004)
  3-methyl-2-oxobutanoate + acetyl-CoA + H2O = (2S)-2-isopropylmalate + CoA + H(+) [RHEA:21524]
Step 2 of 4: 3-isopropylmalate dehydratase (EC 4.2.1.33). Genes: leuC (EV378_4833, A0A4R1HFF2), leuD (EV378_4834, A0A4R1HGN1)
  (2R,3S)-3-isopropylmalate = (2S)-2-isopropylmalate [RHEA:32287]
Step 3 of 4: 3-isopropylmalate dehydrogenase (EC 1.1.1.85). Genes: leuB (EV378_4823, A0A4R1HMH3)
  (2R,3S)-3-isopropylmalate + NAD(+) = 4-methyl-2-oxopentanoate + CO2 + NADH [RHEA:32271]
Step 4 of 4: branched-chain-amino-acid transaminase (EC 2.6.1.42). Genes: EV378_5851 (A0A4R1HQ28)
  L-leucine + 2-oxoglutarate = 4-methyl-2-oxopentanoate + L-glutamate [RHEA:18321]
  L-isoleucine + 2-oxoglutarate = (S)-3-methyl-2-oxopentanoate + L-glutamate [RHEA:24801]
  L-valine + 2-oxoglutarate = 3-methyl-2-oxobutanoate + L-glutamate [RHEA:24813]

Pathway: L-leucine biosynthesis (amino-acid biosynthesis) in Pseudonocardia endophytica.
